A KEGG organism pathway
Organism: Atta cephalotes (leaf cutting ant) (Eukaryotes > Animals > Insects > Hymenoptera)
The steps and any description are KEGG's general ones. This genome's genes are matched to them by orthology.

Interactions and regulation (reference wiring, genes placed by orthology):
Key: -> activation, -| inhibition, => induced expression, =| repressed expression, --- binding, -+- dissociation, ..> indirect effect, -/- lost interaction, ... state change.
Ecr => Dronc; Eip74EF; 105618555 [BR-C]; Eip93F
Eip93F => 105617990 [APAF1]; Dronc; 105623746 [CASP7]/105626959 [CASP7]
105618555 [BR-C] => Dronc; 105623746 [CASP7]/105626959 [CASP7]
Eip74EF => 105623746 [CASP7]/105626959 [CASP7]
105617990 [APAF1] -> Dronc
Dronc -> 105623746 [CASP7]/105626959 [CASP7]
105623746 [CASP7]/105626959 [CASP7] -| bic; 105623673 [LMNB]; eIF5; Parp1
Dredd -> 105623746 [CASP7]/105626959 [CASP7]
Egfr -> Ras85D
Ras85D -> Raf
Raf -> rl
Traf4 -> Ask1
Ask1 -> bsk (indirect effect)
bsk -> Jra; kay (phosphorylation)
kay => 105622292 [DUSP10]
105622292 [DUSP10] -| bsk
Jra => 105622292 [DUSP10]
egr -> wgn
wgn -> 105625455 [TRAF6]
105625455 [TRAF6] -> the complex of Tab2 + 105619960 [MAP3K7]
105619960 [MAP3K7] -> 105619941 [MAP2K7] (phosphorylation)
105619941 [MAP2K7] -> bsk (phosphorylation)

Genes:
Parp1 (105617479): poly [ADP-ribose] polymerase [K24070; EC 2.4.2.30]
105617516: cytochrome c-1-like [K08738]
Ras85D (105617956): GTPase HRas [K07827]
105617990: apoptotic protease-activating factor 1-like [K02084]
105618555: broad-complex core protein [K02174]
Tspo (105619241): translocator protein [K05770]
AIF (105619280): apoptosis-inducing factor 1, mitochondrial [K04727; EC 1.-.-.-]
Dronc (105619477): caspase Nc-like [K20009; EC 3.4.22.-]
hpo (105619493): serine/threonine-protein kinase 3 [K04412]
bsk (105619924): stress-activated protein kinase JNK [K04440; EC 2.7.11.24]
105619941: dual specificity mitogen-activated protein kinase kinase 7-like [K04431; EC 2.7.12.2]
105619960: mitogen-activated protein kinase kinase kinase 7-like [K04427; EC 2.7.11.25]
Marf (105620404): transmembrane GTPase Marf [K06030; EC 3.6.5.-]
Eip74EF (105620584): ecdysone-induced protein 74EF [K09428]
kay (105620669): transcription factor kayak [K09031]
bic (105620862): transcription factor BTF3 homolog 4 [K01527]
eIF5 (105620872): eukaryotic translation initiation factor 5 [K03262]
Bruce (105621242): baculoviral IAP repeat-containing protein 6 [K10586; EC 2.3.2.23]
Jra (105621323): transcription factor AP-1 [K04448]
105621407: scaffold protein salvador [K16686]
egr (105621609): uncharacterized protein LOC105621609 [K16678]
tefu (105621874): serine-protein kinase ATM [K04728; EC 2.7.11.1]
CytC (105622032): cytochrome c-2 [K08738]
105622292: uncharacterized protein LOC105622292 [K20216; EC 3.1.3.16, 3.1.3.48]
Ecr (105622931): ecdysone receptor-like [K14034]
Raf (105623044): serine/threonine-protein kinase A-Raf [K04365; EC 2.7.11.1]
Drp1 (105623467): dynamin-1-like protein [K17065; EC 3.6.5.5]
105623600: serine/threonine-protein kinase ATR [K06640; EC 2.7.11.1]
105623673: lamin Dm0-like [K07611]
wts (105623708): serine/threonine-protein kinase Warts [K08791; EC 2.7.11.1]
105623746: LOW QUALITY PROTEIN: caspase-1-like [K04397; EC 3.4.22.60]
crc (105624047): activating transcription factor of chaperone [K04374]
Miro (105624313): mitochondrial Rho GTPase [K07870; EC 3.6.5.-]
HtrA2 (105624355): serine protease HTRA2, mitochondrial [K08669; EC 3.4.21.108]
105625455: TNF receptor-associated factor 6-A-like [K03175; EC 2.3.2.27]
Eip93F (105625661): mushroom body large-type Kenyon cell-specific protein 1 [K20015]
Dredd (105625685): caspase-8 [K04398; EC 3.4.22.61]
Ask1 (105626733): mitogen-activated protein kinase kinase kinase 15 [K04426; EC 2.7.11.25]
105626959: LOW QUALITY PROTEIN: caspase-1-like [K04397; EC 3.4.22.60]
Traf4 (105627101): TNF receptor-associated factor 4 [K09848]
rl (105627106): mitogen-activated protein kinase 1 [K04371; EC 2.7.11.24]
wgn (105627154): uncharacterized protein LOC105627154 [K16679]
Egfr (105627284): epidermal growth factor receptor [K04361; EC 2.7.10.1]
Tab2 (105627500): TGF-beta-activated kinase 1 and MAP3K7-binding protein 2 [K04404]

Compounds on the reference map, across all species:
Ecdysone

Name of this pathway: Apoptosis - fly - Atta cephalotes (leaf cutting ant)
KEGG pathway acep04214
Class: Cellular Processes > Cell growth and death

Apoptosis, or programmed cell death, is a critical factor in homeostasis in all multicellular organisms, playing a crucial role in removing excess unwanted cells without stimulation of an immune response. Caspases are the central components of the apoptotic response. In Drosophila, Dark promotes activation of the initiator caspase Dronc. Drosophila inhibitor of apoptosis protein 1 (DIAP1) inhibits Dronc and the effector caspases Drice and Dcp-1. RHG family proteins such as Rpr, Hid, Grim, Sickle, and Jafrac-2 promote cell death, in part by disrupting DIAP1's ability to inhibit caspase activity. Proapoptotic proteins such as caspases and RHG proteins are regulated through multiple pathways. The Drosophila steroid hormone ecdysone mediates cell death by controling the up-regulation of a number of proapoptotic genes. Cytotoxic stress such as DNA damage can activate P53, which in turn induces the expression of RHG genes. Eiger can initiate cell death through an IAP-sensitive cell death pathway via JNK signaling. Hid, a member of the RHG family, is negatively regulated by the epidermal growth factor (EGF) receptor-dependent survival signaling and positively regulated by the tumor suppressors Hippo, Salvador, and Warts.

Related pathways:
Hippo signaling pathway - fly
